ecModel_batch_improved (Yeast-Species-GEMs, ec_Schizosaccharomyces_pombe_GEM): Glutathione metabolism
Organism: Schizosaccharomyces pombe
44 reactions and 18 genes.

- ATP + L-cysteine + L-glutamate + 3.3875e-05 prot_Q09768 => ADP + H+ + L-gamma-glutamyl-L-cysteine + phosphate in the cytoplasm. gamma-glutamylcysteine synthetase (No1), encoded by GSH1_SCHPO.
- ATP + L-gamma-glutamyl-L-cysteine + L-glycine + 2.1368e-05 prot_P35669 => ADP + glutathione + H+ + phosphate in the cytoplasm. glutathione synthetase (No1), encoded by GSHB_SCHPO.
- glutathione + L-alanine => pmet_r_0457 in the cytoplasm. g-glutamyltransferase (arm), encoded by GGT2_SCHPO or GGT1_SCHPO.
- pmet_r_0457 + 2.2222e-07 prot_O14194 => L-cysteinylglycine + L-gamma-glutamyl-L-alanine in the cytoplasm. g-glutamyltransferase (No1), encoded by GGT2_SCHPO.
- pmet_r_0457 + 2.2222e-07 prot_Q9US04 => L-cysteinylglycine + L-gamma-glutamyl-L-alanine in the cytoplasm. g-glutamyltransferase (No2), encoded by GGT1_SCHPO.
- 2 glutathione + hydrogen peroxide => pmet_r_0483 in the cytoplasm. glutathione peridoxase (arm), encoded by GPX1_SCHPO or GLRX1_SCHPO or GST2_SCHPO or GST1_SCHPO.
- pmet_r_0483 + 2.9026e-07 prot_O59858 => glutathione disulfide + 2 H2O in the cytoplasm. glutathione peridoxase (No1), encoded by GPX1_SCHPO.
- glutathione disulfide + H+ + NADPH => pmet_r_0481 in the cytoplasm. glutathione oxidoreductase (arm), encoded by (GLRX1_SCHPO and GSHR_SCHPO) or (GLRX4_SCHPO and GSHR_SCHPO).
- pmet_r_0481 + 3.0864e-07 prot_O36032 + 3.0864e-07 prot_P78965 => 2 glutathione + NADP(+) in the cytoplasm. glutathione oxidoreductase (No1), encoded by GLRX1_SCHPO and GSHR_SCHPO.
- D-glucose 6-phosphate + NADP(+) + 4.8648e-07 prot_O00091 => 6-O-phosphono-D-glucono-1,5-lactone + H+ + NADPH in the cytoplasm. glucose 6-phosphate dehydrogenase (No1), encoded by G6PD_SCHPO.
- isocitrate + NADP(+) + 4.7646e-06 prot_O14254 => 2-oxoglutarate + CO2 + NADPH in the cytoplasm. isocitrate dehydrogenase (NADP) (No1), encoded by IDHP_SCHPO.
- 6-phospho-D-gluconate + NADP(+) + 3.8052e-06 prot_P78812 => CO2 + D-ribulose 5-phosphate + NADPH in the cytoplasm. phosphogluconate dehydrogenase (No1), encoded by 6PGD_SCHPO.
- pmet_r_0481 + 3.0864e-07 prot_P78965 + 3.0864e-07 prot_O74790 => 2 glutathione + NADP(+) in the cytoplasm. glutathione oxidoreductase (No2), encoded by GLRX4_SCHPO and GSHR_SCHPO.
- glutathione disulfide + 2 H2O => pmet_r_0483_REV in the cytoplasm. glutathione peridoxase (reversible) (arm), encoded by GPX1_SCHPO or GLRX1_SCHPO or GST2_SCHPO or GST1_SCHPO.
- 2.9026e-07 prot_O59858 + pmet_r_0483_REV => 2 glutathione + hydrogen peroxide in the cytoplasm. glutathione peridoxase (reversible) (No1), encoded by GPX1_SCHPO.
- 2.9026e-07 prot_O36032 + pmet_r_0483_REV => 2 glutathione + hydrogen peroxide in the cytoplasm. glutathione peridoxase (reversible) (No2), encoded by GLRX1_SCHPO.
- 0.0010522 prot_O59827 + pmet_r_0483_REV => 2 glutathione + hydrogen peroxide in the cytoplasm. glutathione peridoxase (reversible) (No3), encoded by GST2_SCHPO.
- 0.0010522 prot_Q9Y7Q2 + pmet_r_0483_REV => 2 glutathione + hydrogen peroxide in the cytoplasm. glutathione peridoxase (reversible) (No4), encoded by GST1_SCHPO.
- 0.0021044 prot_O36032 + pmet_r_0483 => glutathione disulfide + 2 H2O in the cytoplasm. glutathione peridoxase (No2), encoded by GLRX1_SCHPO.
- pmet_r_0483 + 0.0021044 prot_O59827 => glutathione disulfide + 2 H2O in the cytoplasm. glutathione peridoxase (No3), encoded by GST2_SCHPO.
- pmet_r_0483 + 0.0021044 prot_Q9Y7Q2 => glutathione disulfide + 2 H2O in the cytoplasm. glutathione peridoxase (No4), encoded by GST1_SCHPO.
- glutathione disulfide [mitochondrion] + H+ [mitochondrion] + NADPH [mitochondrion] + 3.0864e-07 prot_P78965 [cytoplasm] + 3.0864e-07 prot_Q9HDW8 [cytoplasm] => 2 glutathione [mitochondrion] + NADP(+) [mitochondrion]. glutathione oxidoreductase (No1), encoded by GLRX5_SCHPO and GSHR_SCHPO.
- isocitrate [mitochondrion] + NADP(+) [mitochondrion] + 4.7646e-06 prot_O14254 [cytoplasm] => 2-oxoglutarate [mitochondrion] + CO2 [mitochondrion] + NADPH [mitochondrion]. isocitrate dehydrogenase (No1), encoded by IDHP_SCHPO.
- isocitrate [peroxisome] + NADP(+) [peroxisome] + 4.7646e-06 prot_O14254 [cytoplasm] => 2-oxoglutarate [peroxisome] + CO2 [peroxisome] + NADPH [peroxisome]. isocitrate dehydrogenase (NADP+), peroxisomal (No1), encoded by IDHP_SCHPO.
- H+ + ornithine + 6.6138e-05 prot_Q9UQW9 => CO2 + putrescine in the cytoplasm. ornithine decarboxylase (No1), encoded by DCOR_SCHPO.
- putrescine + S-adenosylmethioninamine + 0.0001462 prot_Q09741 => 5'-S-methyl-5'-thioadenosine + H+ + spermidine in the cytoplasm. spermidine synthase (No1), encoded by SPEE_SCHPO.
- ADP + TRX1 => pmet_r_0974 in the cytoplasm. ribonucleotide reductase (arm), encoded by RIR1_SCHPO or RIR2_SCHPO.
- pmet_r_0974 + 0.00095785 prot_P36602 => dADP + H2O + TRX1 disulphide in the cytoplasm. ribonucleotide reductase (No1), encoded by RIR1_SCHPO.
- pmet_r_0974 + 0.00095785 prot_P36603 => dADP + H2O + TRX1 disulphide in the cytoplasm. ribonucleotide reductase (No2), encoded by RIR2_SCHPO.
- ADP + TRX1 => pmet_r_0975 in the nucleus. ribonucleotide reductase (arm), encoded by RIR1_SCHPO or RIR2_SCHPO.
- 0.00095785 prot_P36602 [cytoplasm] + pmet_r_0975 [nucleus] => dADP [nucleus] + H2O [nucleus] + TRX1 disulphide [nucleus]. ribonucleotide reductase (No1), encoded by RIR1_SCHPO.
- 0.00095785 prot_P36603 [cytoplasm] + pmet_r_0975 [nucleus] => dADP [nucleus] + H2O [nucleus] + TRX1 disulphide [nucleus]. ribonucleotide reductase (No2), encoded by RIR2_SCHPO.
- CDP + TRX1 => pmet_r_0976 in the cytoplasm. ribonucleotide reductase (arm), encoded by RIR1_SCHPO or RIR2_SCHPO.
- 0.00095785 prot_P36602 + pmet_r_0976 => dCDP + H2O + TRX1 disulphide in the cytoplasm. ribonucleotide reductase (No1), encoded by RIR1_SCHPO.
- 0.00095785 prot_P36603 + pmet_r_0976 => dCDP + H2O + TRX1 disulphide in the cytoplasm. ribonucleotide reductase (No2), encoded by RIR2_SCHPO.
- CDP + TRX1 => pmet_r_0977 in the nucleus. ribonucleotide reductase (arm), encoded by RIR1_SCHPO or RIR2_SCHPO.
- 0.00095785 prot_P36602 [cytoplasm] + pmet_r_0977 [nucleus] => dCDP [nucleus] + H2O [nucleus] + TRX1 disulphide [nucleus]. ribonucleotide reductase (No1), encoded by RIR1_SCHPO.
- 0.00095785 prot_P36603 [cytoplasm] + pmet_r_0977 [nucleus] => dCDP [nucleus] + H2O [nucleus] + TRX1 disulphide [nucleus]. ribonucleotide reductase (No2), encoded by RIR2_SCHPO.
- GDP + TRX1 => pmet_r_0978 in the cytoplasm. ribonucleotide reductase (arm), encoded by RIR1_SCHPO or RIR2_SCHPO.
- 0.00095785 prot_P36602 + pmet_r_0978 => dGDP + H2O + TRX1 disulphide in the cytoplasm. ribonucleotide reductase (No1), encoded by RIR1_SCHPO.
- 0.00095785 prot_P36603 + pmet_r_0978 => dGDP + H2O + TRX1 disulphide in the cytoplasm. ribonucleotide reductase (No2), encoded by RIR2_SCHPO.
- GDP + TRX1 => pmet_r_0979 in the nucleus. ribonucleotide reductase (arm), encoded by RIR1_SCHPO or RIR2_SCHPO.
- 0.00095785 prot_P36602 [cytoplasm] + pmet_r_0979 [nucleus] => dGDP [nucleus] + H2O [nucleus] + TRX1 disulphide [nucleus]. ribonucleotide reductase (No1), encoded by RIR1_SCHPO.
- 0.00095785 prot_P36603 [cytoplasm] + pmet_r_0979 [nucleus] => dGDP [nucleus] + H2O [nucleus] + TRX1 disulphide [nucleus]. ribonucleotide reductase (No2), encoded by RIR2_SCHPO.